A KEGG organism pathway
Organism: Paramuribaculum intestinale (Prokaryotes > Bacteria > Bacteroidota > Paramuribaculum)
Projected from a reference pathway through KEGG orthologs, so not all of it need apply to this organism.
Only part of this genome's gene assignments is listed here.

Reactions
* L-Aspartate => L-Asparagine. ATP + L-Aspartate + Ammonia <=> AMP + Diphosphate + L-Asparagine (R00483, EC 6.3.1.1). Catalysed by aspartate--ammonia ligase: asnA (NF347_12135).
* L-Asparagine => L-Aspartate. L-Asparagine + H2O <=> L-Aspartate + Ammonia (R00485, EC 3.5.1.1). Catalysed by L-asparaginase: NF347_12535.
* Dhurrin => (S)-4-Hydroxymandelonitrile. Dhurrin + H2O <=> (S)-4-Hydroxymandelonitrile + beta-D-Glucose (R10035, EC 3.2.1.21). Catalysed by beta-glucosidase: NF347_09025.
* Glycine <=> L-Serine. 5,10-Methylenetetrahydrofolate + Glycine + H2O <=> Tetrahydrofolate + L-Serine (R00945, EC 2.1.2.1). Catalysed by glycine hydroxymethyltransferase: NF347_04560.
* Prunasin => Mandelonitrile. Prunasin + H2O <=> Mandelonitrile + D-Glucose (R02558, EC 3.2.1.21). Catalysed by beta-glucosidase: NF347_09025.
* Amygdalin => Prunasin. Prunasin + D-Glucose <=> Amygdalin + H2O (R02985, EC 3.2.1.21). Catalysed by beta-glucosidase: NF347_09025.
* Lotaustralin => (2R)-2-Hydroxy-2-methylbutanenitrile. Lotaustralin + H2O <=> (2R)-2-Hydroxy-2-methylbutanenitrile + beta-D-Glucose (R10039, EC 3.2.1.21). Catalysed by beta-glucosidase: NF347_09025.
* Linamarin => Acetone cyanohydrin. Linamarin + H2O <=> Acetone cyanohydrin + beta-D-Glucose (R10040, EC 3.2.1.21). Catalysed by beta-glucosidase: NF347_09025.

This pathway is Cyanoamino acid metabolism - Paramuribaculum intestinale.
KEGG pathway pii00460
Class: Metabolism > Metabolism of other amino acids
